Siroheme biosynthesis in Stakelama pacifica

Class: Porphyrin-containing compound metabolism. Proteins placed by automatic annotation (unreviewed entries).

Sub-pathway: sirohydrochlorin from precorrin-2
Step 1 of 1: precorrin-2 dehydrogenase (EC 1.3.1.76). Genes: EV664_11716 (A0A4R6FB95)
  precorrin-2 + NAD(+) = sirohydrochlorin + NADH + 2 H(+) [RHEA:15613]

Not placed at a step:
Other members. Genes: EV664_1205 (A0A4R6FAB4), EV664_12023 (A0A4V3BS52)
